Pathway: Alanine, aspartate and glutamate metabolism - Hymenobacter latericius
KEGG pathway hyq00250
Organism: Hymenobacter latericius (Prokaryotes > Bacteria > Bacteroidota > Hymenobacter)
The steps and any description are KEGG's general ones. This genome's genes are matched to them by orthology.
Only part of this genome's gene assignments is listed here.
Class: Metabolism > Amino acid metabolism

Reactions:
L-Glutamate => L-Glutamine. ATP + L-Glutamate + Ammonia <=> ADP + Orthophosphate + L-Glutamine (R00253, EC 6.3.1.2). Catalysed by glutamine synthetase: OIS50_04105.
L-Glutamine => Ammonia + L-Glutamate. L-Glutamine + H2O <=> L-Glutamate + Ammonia (R00256, EC 6.3.5.5). Catalysed by carbamoyl-phosphate synthase large subunit: carB (OIS50_13875); carbamoyl-phosphate synthase small subunit: carA (OIS50_13870).
L-Glutamine => Carbamoyl phosphate. 2 ATP + L-Glutamine + HCO3- + H2O <=> 2 ADP + Orthophosphate + L-Glutamate + Carbamoyl phosphate (R00575, EC 6.3.5.5). Catalysed by carbamoyl-phosphate synthase large subunit: carB; carbamoyl-phosphate synthase small subunit: carA.
L-Glutamine => D-Glucosamine 6-phosphate. L-Glutamine + D-Fructose 6-phosphate <=> L-Glutamate + D-Glucosamine 6-phosphate (R00768, EC 2.6.1.16). Catalysed by glutamine---fructose-6-phosphate transaminase (isomerizing): glmS (OIS50_15345).
L-Glutamine => 5-Phosphoribosylamine. 5-Phosphoribosylamine + Diphosphate + L-Glutamate <=> L-Glutamine + 5-Phospho-alpha-D-ribose 1-diphosphate + H2O (R01072, EC 2.4.2.14). Catalysed by amidophosphoribosyltransferase: purF (OIS50_12730).
L-Aspartate <=> Oxaloacetate. L-Aspartate + 2-Oxoglutarate <=> Oxaloacetate + L-Glutamate (R00355, EC 2.6.1.1). Catalysed by aspartate aminotransferase: OIS50_09325.
L-Asparagine => L-Aspartate. L-Asparagine + H2O <=> L-Aspartate + Ammonia (R00485, EC 3.5.1.1). Catalysed by L-asparaginase / beta-aspartyl-peptidase: OIS50_05790.
L-Aspartate => Fumarate. L-Aspartate <=> Fumarate + Ammonia (R00490, EC 4.3.1.1). Catalysed by aspartate ammonia-lyase: aspA (OIS50_14430).
L-Aspartate <=> L-Asparagine. ATP + L-Aspartate + L-Glutamine + H2O <=> AMP + Diphosphate + L-Asparagine + L-Glutamate (R00578, EC 6.3.5.4). Catalysed by asparagine synthase (glutamine-hydrolysing): asnB (OIS50_10325).
N6-(1,2-Dicarboxyethyl)-AMP => Fumarate. N6-(1,2-Dicarboxyethyl)-AMP <=> Fumarate + AMP (R01083, EC 4.3.2.2). Catalysed by adenylosuccinate lyase: purB (OIS50_01270).
L-Aspartate => N-(L-Arginino)succinate. ATP + L-Citrulline + L-Aspartate <=> AMP + Diphosphate + N-(L-Arginino)succinate (R01954, EC 6.3.4.5). Catalysed by argininosuccinate synthase: argG (OIS50_13855).
N-(L-Arginino)succinate => Fumarate. N-(L-Arginino)succinate <=> Fumarate + L-Arginine (R01086, EC 4.3.2.1). Catalysed by argininosuccinate lyase: argH (OIS50_13835).
